Chromatin organisation > chromatin structure > structure modulation
Helianthus annuus, MapMan bin assignment (PLAZA 5.0)

Identifier: 12.1.4
Parent bin: Chromatin organisation > chromatin structure
Child terms with annotated genes: Chromatin organisation > chromatin structure > structure modulation > regulatory factor (DEK) (5)

Chromatin organisation > chromatin structure > structure modulation > regulatory factor (DEK) (5):
HanXRQChr03g0074051, HanXRQChr05g0159891, HanXRQChr10g0279181, HanXRQChr13g0408161, HanXRQChr16g0498321
